One subsystem of AGORA2 Noviherbaspirillum massiliense JC206, a genome-scale metabolic model of Noviherbaspirillum massiliense JC206, version 2.01: 5 reactions and 4 genes.
Reactions are grouped by the subsystem they have in other AGORA2 strains.

1. Aminobutyraldehyde Dehydrogenase, EC 1.2.1.-, 1.2.1.19, 1.2.1.3
   4-Aminobutanal + H2O + NAD+ -> 4-Aminobutanoate + 2 H+ + NADH  (cytoplasm)
   Genes: Noviherbaspirillum_massiliense_JC206.RAST.CDS.3697 or Noviherbaspirillum_massiliense_JC206.RAST.CDS.631
   Rhea 19108; KEGG R02549; MetaNetX MNXR95191

2. 4-Aminobutyraldehyde:nad[c]+ oxidoreductase, EC 1.2.1.3
   4-Aminobutanal + H2O + NADP+ <-> 4-Aminobutanoate + 2 H+ + NADPH  (cytoplasm)
   Genes: Noviherbaspirillum_massiliense_JC206.RAST.CDS.3697 or Noviherbaspirillum_massiliense_JC206.RAST.CDS.631
   MetaNetX MNXR14923

3. Aspartate 1-Decarboxylase, EC 4.1.1.11, 4.1.1.15
   L-aspartate + H+ -> beta-alanine + CO2  (cytoplasm)
   Genes: Noviherbaspirillum_massiliense_JC206.RAST.CDS.40
   Rhea 19500; KEGG R00489; MetaNetX MNXR96077

4. B-alanine-pyruvate aminotransferase, EC 2.6.1.18
   beta-alanine + Pyruvate <-> L-alanine + 3-oxopropanoate  (cytoplasm)
   Genes: Noviherbaspirillum_massiliense_JC206.RAST.CDS.994
   MetaNetX MNXR738

5. Beta-Aminopropion Aldehyde:NAD+ Oxidoreductase
   beta-Aminopropion aldehyde + H2O + NAD+ -> beta-alanine + 2 H+ + NADH  (cytoplasm)
   Genes: Noviherbaspirillum_massiliense_JC206.RAST.CDS.3697 or Noviherbaspirillum_massiliense_JC206.RAST.CDS.631
   MetaNetX MNXR95891

Genes: Noviherbaspirillum_massiliense_JC206.RAST.CDS.3697, Noviherbaspirillum_massiliense_JC206.RAST.CDS.631, Noviherbaspirillum_massiliense_JC206.RAST.CDS.994, Noviherbaspirillum_massiliense_JC206.RAST.CDS.40

Subsystem: Beta-alanine metabolism